MapMan bin: Protein modification > lipidation > glycophosphatidylinositol (GPI) anchor addition > GPI pre-assembly > mannosyltransferase-I complex > stabilizing component PIG-X
Species: Trifolium pratense
Database: MapMan bin assignment (PLAZA 5.0)
Identifier: 18.3.4.1.3.2
Parent bin: Protein modification > lipidation > glycophosphatidylinositol (GPI) anchor addition > GPI pre-assembly > mannosyltransferase-I complex

Genes assigned to this bin (2):
- TPR.G14159
- TPR.G3350
